Glycosphingolipid biosynthesis - globo and isoglobo series - Sitophilus oryzae (rice weevil)
KEGG pathway soy00603
Organism: Sitophilus oryzae (rice weevil) (Eukaryotes > Animals > Insects > Coleoptera)
Projected from a reference pathway through KEGG orthologs, so not all of it need apply to this organism.
Class: Metabolism > Glycan biosynthesis and metabolism

[Reactions]
  Lactosylceramide => Globotriaosylceramide. UDP-D-galactose + Lactosylceramide <=> UDP + Globotriaosylceramide (R05960, EC 2.4.1.228). Catalysed by lactosylceramide 4-alpha-galactosyltransferase: 115879082, 115879084, 115879186, 115879188, 115879227, 115879248, 115886044, 115887748.
  Globoside => Globotriaosylceramide. H2O + Globoside <=> N-Acetyl-D-galactosamine + Globotriaosylceramide (R05963, EC 3.2.1.52). Catalysed by hexosaminidase: 115877221, 115882401, 115882441, 115884827, Hexo1 (115887172), 115887275, 115887309, Hexo2 (115891849).
  Galactosylgloboside => Globo-H. GDP-L-fucose + Galactosylgloboside <=> GDP + Globo-H (R05968, EC 2.4.1.69). Catalysed by galactoside 2-L-fucosyltransferase 1/2: 115885653.
  Forssman antigen => Globoside. H2O + Forssman antigen <=> N-Acetyl-D-galactosamine + Globoside (R05966, EC 3.2.1.49). Catalysed by alpha-N-acetylgalactosaminidase: 115880959.
  Globoside => IV4-alpha-Gal-Gb4Cer. UDP-D-galactose + Globoside <=> UDP + IV4-alpha-Gal-Gb4Cer (R11376, EC 2.4.1.228). Catalysed by lactosylceramide 4-alpha-galactosyltransferase: 115879082, 115879084, 115879186, 115879188, 115879227, 115879248, 115886044, 115887748.
  NORint => NOR2 antigen. UDP-D-galactose + NORint <=> UDP + NOR2 antigen (R11377, EC 2.4.1.228). Catalysed by lactosylceramide 4-alpha-galactosyltransferase: 115879082, 115879084, 115879186, 115879188, 115879227, 115879248, 115886044, 115887748.
